Riboflavin metabolism in cyanobacterium endosymbiont of Epithemia turgida isolate EtSB Lake Yunoko
Subsystem of EMBL GEMs cyanobacterium endosymbiont of Epithemia turgida isolate EtSB Lake Yunoko, a genome-scale metabolic model of cyanobacterium endosymbiont of Epithemia turgida isolate EtSB Lake Yunoko. It holds 3 reactions and 3 genes.
The model file names no subsystems; reactions are grouped by the subsystem or pathway that their identifiers have in BiGG, VMH, KEGG or MetaCyc, so a group may be only a fragment of its pathway.

reaction | equation | compartment | EC | gene rule | PMID
ACP1_FMN: ACP1 FMN | FMN + H2O → Phosphate + Riboflavin | cytosol | 3.1.3.2 | WP_044106730.1 | -
GTPCII: GTP cyclohydrolase II | GTP + 3 H2O → Formate + 2 H+ + Diphosphate + 2 5 Diamino 6 hydroxy 4 5 phosphoribosylamino pyrimidine | cytosol | - | WP_044107199.1 | -
DHPPDA: Diaminohydroxyphosphoribosylaminopyrimidine deaminase | H+ + H2O + 2 5 Diamino 6 hydroxy 4 5 phosphoribosylamino pyrimidine → 5-Amino-6-(5'-phosphoribosylamino)uracil + Ammonium | cytosol | - | WP_044106292.1 | -